# Glutathione metabolism - Chrysoperla carnea
KEGG pathway ccrn00480
Organism: Chrysoperla carnea (Eukaryotes > Animals > Insects > other Insecta)
The steps and any description are KEGG's general ones. This genome's genes are matched to them by orthology.
Class: Metabolism > Metabolism of other amino acids

Glutathione biosynthesis, glutamate => glutathione (module M00118, complete in this genome)
(1) L-Glutamate => gamma-L-Glutamyl-L-cysteine. ATP + L-Glutamate + L-Cysteine <=> ADP + Orthophosphate + gamma-L-Glutamyl-L-cysteine (R00894, EC 6.3.2.2). Catalysed by glutamate---cysteine ligase catalytic subunit: Gclc (123290471); glutamate---cysteine ligase regulatory subunit: Gclm (123305638).
(2) gamma-L-Glutamyl-L-cysteine => Glutathione. ATP + gamma-L-Glutamyl-L-cysteine + Glycine <=> ADP + Orthophosphate + Glutathione (R00497, EC 6.3.2.3). Catalysed by glutathione synthase: 123294203, 123294224, 123298120.

Further reactions
- gamma-L-Glutamyl-L-cysteine => L-Cysteine + 5-Oxoproline. gamma-L-Glutamyl-L-cysteine <=> 5-Oxoproline + L-Cysteine (R02743, EC 4.3.2.9). Catalysed by gamma-glutamylcyclotransferase: 123305728, 123305790, 123305791.
- 5-Oxoproline => L-Glutamate. ATP + 5-Oxoproline + 2 H2O <=> ADP + Orthophosphate + L-Glutamate (R00251, EC 3.5.2.9). Catalysed by 5-oxoprolinase (ATP-hydrolysing): 123305979.
- Glutathione => Glutathione disulfide. Hydrogen peroxide + 2 Glutathione <=> Glutathione disulfide + 2 H2O (R00274, EC 1.11.1.9). Catalysed by glutathione peroxidase: 123299652.
- Glutathione => Cys-Gly + L-Glutamate. Glutathione + H2O <=> Cys-Gly + L-Glutamate (R00494, EC 3.4.19.13). Catalysed by gamma-glutamyltranspeptidase / glutathione hydrolase: 123293729; gamma-glutamyltranspeptidase / glutathione hydrolase / leukotriene-C4 hydrolase: 123292741, 123293411, 123293414, 123299237, 123301737, 123301738, 123301739, 123301741, 123301742, 123301743.
- Cys-Gly => Glycine + L-Cysteine. Cys-Gly + H2O <=> L-Cysteine + Glycine (R00899, EC 3.4.11.1, 3.4.11.2). Catalysed by leucyl aminopeptidase: Dip-B (123296920), 123299876, 123300037, 123300051; aminopeptidase N: 123291123, 123291124, 123294456, 123297725, 123297959, 123297973, 123298623, 123299013, 123304925, 123304926, 123304927; cytosol aminopeptidase: 123291102, 123295761, 123299943.
- Glutathione + L-Amino acid => (5-L-Glutamyl)-L-amino acid + Cys-Gly. Glutathione + L-Amino acid <=> Cys-Gly + (5-L-Glutamyl)-L-amino acid (R01262, EC 2.3.2.2). Catalysed by gamma-glutamyltranspeptidase / glutathione hydrolase: 123293729; gamma-glutamyltranspeptidase / glutathione hydrolase / leukotriene-C4 hydrolase: 123292741, 123293411, 123293414, 123299237, 123301737, 123301738, 123301739, 123301741, 123301742, 123301743.
- (5-L-Glutamyl)-L-amino acid <=> 5-Oxoproline + L-Amino acid (R03749, EC 4.3.2.9). Catalysed by gamma-glutamylcyclotransferase: 123305728, 123305790, 123305791.
- RX + Glutathione => R-S-Glutathione. RX + Glutathione <=> Halide + R-S-Glutathione (R03522, EC 2.5.1.18). Catalysed by glutathione S-transferase: 123291372, 123291373, 123291474, 123291556, 123291830, 123293162, 123293487, 123293613, 123293680, 123294158, 123294277, 123297554, 123297853, 123299094, 123299850, 123302393; prostaglandin-H2 D-isomerase / glutathione transferase: 123290690, 123293033, 123299350.
- R-S-Glutathione => R-S-Cysteinylglycine + L-Glutamate. R-S-Glutathione + H2O <=> R-S-Cysteinylglycine + L-Glutamate (R03916, EC 2.3.2.2). Catalysed by gamma-glutamyltranspeptidase / glutathione hydrolase: 123293729; gamma-glutamyltranspeptidase / glutathione hydrolase / leukotriene-C4 hydrolase: 123292741, 123293411, 123293414, 123299237, 123301737, 123301738, 123301739, 123301741, 123301742, 123301743.
- R-S-Cysteinylglycine => S-Substituted L-cysteine + Glycine. R-S-Cysteinylglycine + H2O <=> S-Substituted L-cysteine + Glycine (R04951, EC 3.4.11.1, 3.4.11.2). Catalysed by leucyl aminopeptidase: Dip-B, 123299876, 123300037, 123300051; aminopeptidase N: 123291123, 123291124, 123294456, 123297725, 123297959, 123297973, 123298623, 123299013, 123304925, 123304926, 123304927; cytosol aminopeptidase: 123291102, 123295761, 123299943.
- Glutathione <=> Cys-Gly + 5-Oxoproline (R11861, EC 4.3.2.7). Catalysed by glutathione-specific gamma-glutamylcyclotransferase: 123302523.
- Glutathione => Glutathione disulfide. 2 Glutathione + ROOH <=> Glutathione disulfide + H2O + ROH (R12578, EC 1.11.1.27). Catalysed by peroxiredoxin 6: Prx6a (123305102).
- Spermidine => Spermine. S-Adenosylmethioninamine + Spermidine <=> 5'-Methylthioadenosine + Spermine (R02869, EC 2.5.1.22). Catalysed by spermine synthase: Sms (123305883).
- Tryparedoxin => Tryparedoxin disulfide. 2'-Deoxyribonucleoside diphosphate + Tryparedoxin disulfide + H2O <=> Ribonucleoside diphosphate + Tryparedoxin (R08363, EC 1.17.4.1). Catalysed by ribonucleoside-diphosphate reductase subunit M1: RnrL (123295515); ribonucleoside-diphosphate reductase subunit M2: RnrS (123298625).
- Trypanothione => Trypanothione disulfide. 2'-Deoxyribonucleoside diphosphate + Trypanothione disulfide + H2O <=> Ribonucleoside diphosphate + Trypanothione (R08364, EC 1.17.4.1). Catalysed by ribonucleoside-diphosphate reductase subunit M1: RnrL; ribonucleoside-diphosphate reductase subunit M2: RnrS.
- NADP+ => NADPH. Isocitrate + NADP+ <=> 2-Oxoglutarate + CO2 + NADPH + H+ (R00267, EC 1.1.1.42). Catalysed by isocitrate dehydrogenase: Idh (123294471), 123304365.
- NADP+ => NADPH. 6-Phospho-D-gluconate + NADP+ <=> D-Ribulose 5-phosphate + CO2 + NADPH + H+ (R01528, EC 1.1.1.44). Catalysed by 6-phosphogluconate dehydrogenase: Pgd (123305804).
- NADP+ => NADPH. beta-D-Glucose 6-phosphate + NADP+ <=> D-Glucono-1,5-lactone 6-phosphate + NADPH + H+ (R02736, EC 1.1.1.363, 1.1.1.49). Catalysed by glucose-6-phosphate 1-dehydrogenase: Zw (123302352).
- L-Ornithine => Putrescine. L-Ornithine <=> Putrescine + CO2 (R00670, EC 4.1.1.17). Catalysed by ornithine decarboxylase: 123293575, 123293583, 123293592, 123297380, 123300558, 123300559, 123301364, 123305846.
- Putrescine => Spermidine. S-Adenosylmethioninamine + Putrescine <=> 5'-Methylthioadenosine + Spermidine (R01920, EC 2.5.1.16). Catalysed by spermidine synthase: SpdS (123302242).
- Cadaverine => Aminopropylcadaverine. S-Adenosylmethioninamine + Cadaverine <=> 5'-Methylthioadenosine + Aminopropylcadaverine (R08359, EC 2.5.1.16). Catalysed by spermidine synthase: SpdS.

Compounds on the reference map, across all species
NADPH; NADP+; Acetyl-CoA; L-Glutamate; Glycine; Glutathione; Ascorbate; L-Ornithine; L-Cysteine; Glutathione disulfide; Putrescine; L-Amino acid; Spermidine; gamma-L-Glutamyl-L-cysteine; Spermine; RX; Cys-Gly; Cadaverine; 5-Oxoproline; Trypanothione; R-S-Glutathione; Trypanothione disulfide; Bis-gamma-glutamylcystine; (5-L-Glutamyl)-L-amino acid; Dehydroascorbate; S-Substituted L-cysteine; S-Substituted N-acetyl-L-cysteine; R-S-Cysteinylglycine; Glutathionylspermidine; Glutathionylspermine; Bis(glutathionyl)spermine; Bis(glutathionyl)spermine disulfide; Aminopropylcadaverine; Glutathionylaminopropylcadaverine; Homotrypanothione; Homotrypanothione disulfide; Tryparedoxin; Tryparedoxin disulfide

Modules complete in this genome
- Glutathione biosynthesis, glutamate => glutathione (M00118)

Related pathways
- Arginine biosynthesis; Alanine, aspartate and glutamate metabolism; Cysteine and methionine metabolism; Taurine and hypotaurine metabolism
